# AA15G00199 targets

Organism: Aethionema arabicum
Source: PlantRegMap
Method: promoter motif matches that lie in conserved elements or pass the FunTFBS conservation filter

Targets with a functional binding site (FunTFBS) (44):
AA102G00056, AA102G00069, AA102G00294, AA10G00196, AA10G00364, AA11G00041, AA12G00135, AA1312G00001, AA13G00042, AA15G00025, AA17G00021, AA18G00230, AA21G00020, AA21G00305, AA21G00306, AA21G00307, AA21G00308, AA24G00035, AA26G00073, AA30G00302, AA31G00053, AA31G00646, AA32G00281, AA32G00526, AA32G00617,
AA32G01034, AA33G00281, AA39G00629, AA3G00046, AA41G00042, AA42G00033, AA42G00049, AA44G00141, AA4G00130, AA4G00271, AA4G00338, AA54G00347, AA56G00002, AA57G00138, AA60G00108, AA81G00024, AA87G00010, AA93G00231, AA993G00001

Targets with a motif in a conserved element (180):
AA38G00052, AA87G00210, AA2G00098, AA32G01200, AA102G00009, AA57G00454, AA30G00056, AA9G00011, AA96G00083, AA260G00006, AA8G00130, AA18G00202, AA9G00134, AA969G00001, AA15G00083, AA6G00275, AA17G00051, AA8G00146, AA30G00150, AA53G00465, AA30G00337, AA19G00031, AA10G00417, AA112G00005, AA65G00350,
AA19G00235, AA10G00444, AA30G00079, AA31G00847, AA17G00044, AA30G00065, AA38G00011, AA53G01429, AA32G01146, AA3G00251, AA65G00199, AA333G00002, AA7G00132, AA32G00885, AA10G00453, AA54G00154, AA10G00135, AA12G00075, AA13G00098, AA32G00482, AA43G00088, AA46G00032, AA13G00044, AA32G00331, AA32G00289,
AA53G01405, AA218G00009, AA52G00002, AA21G00114, AA15G00159, AA60G00137, AA61G00554, AA54G00039, AA9G00202, AA57G00188, AA21G00428, AA31G00760, AA132G00003, AA32G00327, AA32G01226, AA47G00012, AA2G00206, AA40G00614, AA46G00135, AA33G00259, AA37G00097, AA10G00163, AA32G01021, AA32G00603, AA61G00386,
AA21G00458, AA39G00457, AA31G00472, AA4G00079, AA6G00274, AA43G00087, AA60G00178, AA109G00028, AA40G00536, AA65G00200, AA92G00013, AA17G00142, AA46G00106, AA31G00022, AA8G00118, AA40G00040, AA10G00006, AA36G00051, AA53G00672, AA57G00466, AA21G00390, AA12G00050, AA32G00733, AA44G00716, AA39G00449,
AA44G00289, AA61G00625, AA8G00119, AA40G00469, AA100G00002, AA5G00132, AA75G00045, AA124G00017, AA61G00514, AA9G00071, AA54G00045, AA12G00219, AA19G00125, AA3G00085, AA87G00025, AA54G00198, AA65G00212, AA87G00135, AA49G00045, AA93G00125, AA26G00277, AA46G00070, AA131G00056, AA8G00066, AA93G00126,
AA546G00002, AA32G01030, AA53G00887, AA65G00056, AA54G00088, AA27G00062, AA10G00381, AA32G00654, AA17G00023, AA53G00706, AA33G00352, AA18G00104, AA39G00575, AA17G00049, AA245G00010, AA26G00370, AA123G00016, AA9G00133, AA26G00762, AA40G00045, AA40G00644, AA44G00341, AA60G00135, AA39G00811, AA38G00105,
AA43G00015, AA19G00458, AA32G00592, AA6G00066, AA41G00016, AA61G00210, AA87G00156, AA338G00002, AA39G00610, AA26G00735, AA44G00361, AA32G00907, AA32G00033, AA8G00072, AA26G00066, AA53G01204, AA102G00022, AA10G00160, AA17G00047, AA18G00216, AA53G00318, AA53G01034, AA232G00006, AA39G00683, AA57G00226,
AA53G01202, AA3G00018, AA17G00048, AA31G00173, AA44G00608
